A KEGG organism pathway
Organism: Caminicella sporogenes (Prokaryotes > Bacteria > Clostridia > Caminicella)
The steps and any description are KEGG's general ones. This genome's genes are matched to them by orthology.

[Reactions]
  Acetyl-CoA <=> Acetoacetyl-CoA. 2 Acetyl-CoA <=> CoA + Acetoacetyl-CoA (R00238, EC 2.3.1.9). Catalysed by acetyl-CoA C-acetyltransferase: QNI18_01010.
  Acetoacetyl-CoA <=> Acetoacetate. Acetoacetyl-CoA + Acetate <=> Acetoacetate + Acetyl-CoA (R01359, EC 2.8.3.8). Catalysed by acetate CoA/acetoacetate CoA-transferase alpha subunit: atoD (QNI18_01015), atoD (QNI18_05025); acetate CoA/acetoacetate CoA-transferase beta subunit: QNI18_01020, QNI18_05030.
  Pyruvate => Acetyl-CoA. Acetyl-CoA + Formate <=> CoA + Pyruvate (R00212, EC 2.3.1.54). Catalysed by formate C-acetyltransferase: pflB (QNI18_00015).
  Pyruvate => Acetyl-CoA. 2 Reduced ferredoxin + Acetyl-CoA + CO2 + 2 H+ <=> 2 Oxidized ferredoxin + Pyruvate + CoA (R01196, EC 1.2.7.1, 1.2.7.11). Catalysed by 2-oxoglutarate/2-oxoacid ferredoxin oxidoreductase subunit alpha: QNI18_02245, QNI18_10720; 2-oxoglutarate/2-oxoacid ferredoxin oxidoreductase subunit beta: QNI18_02240, QNI18_10715; pyruvate-ferredoxin/flavodoxin oxidoreductase: nifJ (QNI18_03770).
  Butanal => Butanoyl-CoA. Butanal + CoA + NAD+ <=> Butanoyl-CoA + NADH + H+ (R01172, EC 1.2.1.10). Catalysed by acetaldehyde dehydrogenase (acetylating): QNI18_02580; acetaldehyde dehydrogenase / alcohol dehydrogenase: adhE (QNI18_06700).
  Butanoyl-CoA <=> Butanoylphosphate. Butanoyl-CoA + Orthophosphate <=> CoA + Butanoylphosphate (R01174, EC 2.3.1.19). Catalysed by phosphate butyryltransferase: ptb (QNI18_02265), QNI18_08235.
  Butanoyl-CoA => Crotonoyl-CoA. Butanoyl-CoA + FAD <=> FADH2 + Crotonoyl-CoA (R01175, EC 1.3.8.1). Catalysed by butyryl-CoA dehydrogenase: QNI18_00045.
  Butanoyl-CoA <=> Butanoic acid. Butanoyl-CoA + Acetate <=> Butanoic acid + Acetyl-CoA (R01179, EC 2.8.3.8). Catalysed by acetate CoA/acetoacetate CoA-transferase alpha subunit: atoD; acetate CoA/acetoacetate CoA-transferase beta subunit: QNI18_01020, QNI18_05030.
  Butanoic acid <=> Butanoylphosphate. ATP + Butanoic acid <=> ADP + Butanoylphosphate (R01688, EC 2.7.2.7). Catalysed by butyrate kinase: buk (QNI18_02260), buk (QNI18_02270).
  Crotonoyl-CoA <=> (S)-3-Hydroxybutanoyl-CoA. (S)-3-Hydroxybutanoyl-CoA <=> Crotonoyl-CoA + H2O (R03026, EC 4.2.1.150). Catalysed by short-chain-enoyl-CoA hydratase: QNI18_03490.
  (S)-3-Hydroxybutanoyl-CoA <=> Acetoacetyl-CoA. (S)-3-Hydroxybutanoyl-CoA + NADP+ <=> Acetoacetyl-CoA + NADPH + H+ (R01976, EC 1.1.1.157). Catalysed by 3-hydroxybutyryl-CoA dehydrogenase: QNI18_03485.
  4-Hydroxybutanoic acid <=> Succinate semialdehyde. 4-Hydroxybutanoic acid + NAD+ <=> Succinate semialdehyde + NADH + H+ (R01644, EC 1.1.1.61). Catalysed by 4-hydroxybutyrate dehydrogenase: QNI18_02110.
  Glutaconyl-1-CoA => Crotonoyl-CoA. Glutaconyl-1-CoA <=> Crotonoyl-CoA + CO2 (R03028, EC 1.3.8.6, 7.2.4.5). Catalysed by carboxybiotin decarboxylase: QNI18_03265; glutaconyl-CoA/methylmalonyl-CoA decarboxylase subunit gamma: QNI18_03270; glutaconyl-CoA/methylmalonyl-CoA decarboxylase subunit delta: QNI18_03275.
  Succinyl-CoA <=> Succinate. Succinyl-CoA + Acetate <=> Acetyl-CoA + Succinate (R10343, EC 2.8.3.18). Catalysed by succinyl-CoA:acetate CoA-transferase: QNI18_02005, QNI18_03305.

Name of this pathway: Butanoate metabolism - Caminicella sporogenes
KEGG pathway cspo00650
Class: Metabolism > Carbohydrate metabolism
